Innate Immune System

Organism: Canis familiaris
Source: Reactome R-CFA-168249; GO: innate immune response (GO:0045087)

Inferred computationally, by protein orthology, from the curated human pathway; names of forms and residue numbers follow that pathway's proteins.

Part of: Immune System
Contains the pathways:
- DDX58/IFIH1-mediated induction of interferon-alpha/beta
- ROS and RNS production in phagocytes
- DAP12 interactions
- Nucleotide-binding domain, leucine rich repeat containing receptor (NLR) signaling pathways
- Cytosolic sensors of pathogen-associated DNA
- ALPK1 signaling pathway
- Toll-like Receptor Cascades
- Advanced glycosylation endproduct receptor signaling
- Antimicrobial peptides
- Neutrophil degranulation
- FXIIa activates plasma kallikrein-kinin system
- Fc epsilon receptor (FCERI) signaling
- C-type lectin receptors (CLRs)
- Fcgamma receptor (FCGR) dependent phagocytosis
- Complement cascade

Genes (sub-pathways included) (867): 10168, 10404, 11345, 11346, 11986, 12790, 12857, 12900, 13826, 6884, 6890, 8711, 9218, A0A1S7J0A8, A0A8I3MLE4, A0A8I3MMC4, A0A8I3MSE1, A0A8I3N466, A0A8I3N5K8, A0A8I3NGQ0, A0A8I3NJ07, A0A8I3NMD0, A0A8I3NRG2, A0A8I3NUE4, A0A8I3NVG7, A0A8I3NWR3, A0A8I3P1G9, A0A8I3P1N5, A0A8I3P2M2, A0A8I3P2N6, A0A8I3P2V1, A0A8I3P3T7, A0A8I3P4X4, A0A8I3P4Y5, A0A8I3P6M7, A0A8I3P6V2, A0A8I3P6W8, A0A8I3P941, A0A8I3PD67, A0A8I3PDU9, A0A8I3PDV7, A0A8I3PFZ3, A0A8I3PGB2, A0A8I3PJW0, A0A8I3PL11, A0A8I3PNS2, A0A8I3PNY6, A0A8I3PQA6, A0A8I3PT15, A0A8I3PTN6, A0A8I3PUA5, A0A8I3PUN5, A0A8I3PUP2, A0A8I3PUS1, A0A8I3PV91, A0A8I3PVB5, A0A8I3PVC4, A0A8I3PVG3, A0A8I3PVV6, A0A8I3PWK4, A0A8I3PWS3, A0A8I3PXN9, A0A8I3PXQ9, A0A8I3PYF1, A0A8I3Q020, A0A8I3Q5E2, A0A8I3QCV8, A0A8I3QD99, A0A8I3QE86, A0A8I3QF04, A0A8I3RQM8, A0A8I3RS37, A0A8I3RS62, A0A8I3RSN2, A0A8I3S0A6, A0A8I3S0G9, A0A8I3S0K3, A0A8I3S0N5, A0A8I3S1U9, A0A8I3S5W6, A0A8I3S6H5, A0A8I3S9C3, A0A8I3SA57, A0A8I3SAS3, A0A8I3SAS7, A1BG, A2M, AAMP, ABCA13, ABI1, ABI2, ABL1, ACAA1, ACLY, ACP3, ACTG1, ACTR10, ACTR1B, ACTR2, ACTR3, ADAM10, ADAM8, ADGRE3, ADGRE5, ADGRG3, ADRM1, AGA, AGER, AGL, AGPAT2, AHSG, ALAD, ALDH3B1, ALDOA, ALDOC, ALOX5, ALPK1, AMPD3, ANO6, ANPEP, ANXA2, AP1M1, AP2A2, APAF1, APEH, APP, APRT, ARG1, ARHGAP45, ARHGAP9, ARL8A, ARMC8, ARPC1A, ARPC1B, ARPC2, ARPC3, ARPC5, ARSA, ARSB, ASAH1, ATAD3A, ATF1, ATF2, ATG7, ATOX1, ATP11A, ATP11B, ATP6AP2, ATP6V0A1, ATP6V0A4, ATP6V0B, ATP6V0C, ATP6V0D1, ATP6V0D2, ATP6V0E1, ATP6V1A, ATP6V1B1, ATP6V1B2, ATP6V1C1, ATP6V1C2, ATP6V1D, ATP6V1E1, ATP6V1E2, ATP6V1F, ATP6V1G1, ATP6V1G3, ATP6V1H, ATP7A, ATP8A1, ATP8B4, B2M, B4GALT1, BAIAP2, BCL10, BCL2, BCL2L1, BIN2, BIRC2, BIRC3, BPI, BPIFA1, BPIFA2, BPIFB1, BPIFB2, BPIFB4, BPIFB6, BRI3, BST1, BST2, BTK, C12H6orf120, C14H1orf35, C1QA, C1QB, C1QBP, C1QC, C1R, C1S, C2, C3, C3AR1, C4BPB, C5, C5AR1, C5AR2, C6, C7, C8A, C8B, C8G, C9, CAB39, CALML5, CAMP, CAND1, CAP1, CAPN1, CARD11, CARD9, CASP4, CASP8, CASP9, CAT, CBD102, CBD118, CBD123, CBD130, CBD131, CBD135, CCR2, CCR6, CCT2, CCT8, CD177, CD180, CD19, CD300E, CD36, CD3G, CD44, CD47, CD53, CD55, CD58, CD59, CD63, CD68, CD81, CD93, CDA, CDC42, CDK13, CEACAM1, CEACAM20, CEP290, CFB, CFD, CFH, CFHR5, CFI, CFP, CHGA, CHI3L1, CHRNB4, CHUK, CKAP4, CLEC5A, CLEC7A, CLU, CMTM6, CNN2, CNPY3, COLEC10, COMMD9, COPB1, COTL1, CPB2, CPN1, CPN2, CPNE3, CPPED1, CRACR2A, CREB1, CREBBP, CREG1, CRISP2, CRISPLD2, CRP, CSNK2B, CSTB, CTNNB1, CTSA, CTSB, CTSC, CTSD, CTSG, CTSH, CTSL, CTSL3, CTSS, CTSZ, CUL1, CXCR2, CYB5R3, CYBA, CYBB, CYFIP1, CYFIP2, CYLD, DDOST, DDX3X, DDX41, DEFB1, DEFB113, DEFB114, DEFB119, DEFB121, DEFB124, DEFB125, DEFB136, DEGS1, DERA, DGAT1, DHX36, DHX9, DIAPH1, DLA-12, DLA-79, DLA88, DNAJC13, DNAJC3, DNAJC5, DNASE1L1, DNM1, DNM3, DOCK1, DOCK2, DOK3, DPP7, DSG1, DSN1, DSP, DUSP3, DUSP4, DUSP6, DYNC1H1, DYNC1LI1, DYNLL1, DYNLT1, ECSIT, EEA1, EEF1A1, EEF2, ELANE, ELMO1, ELMO2, ENPP4, EP300, EPX, ERP44, F2, FAF2, FBXW11, FCER1A, FCER1G, FCGR1A, FCGR2B, FCN2, FGA, FGB, FGL2, FGR, FOS, FPR, FRK, FRMPD3, FTH1, FTL, FUCA1, FUCA2, FYN, GAA, GAB2, GALNS, GCA, GDI2, GGH, GHDC, GLA, GLIPR1, GM2A, GMFG, GNLY, GNS, GOLGA7, GPR84, GRAP2, GRB2, GRN, GSDMD, GSDME, GSN, GSTP1, GUSB, GYG1, HEBP2, HEXB, HGSNAT, HK3, HMGB1, HMOX2, HPSE, HRAS, HSP90AA1, HSP90AB1, HSP90B1, HSPA1A, HSPA8, HUWE1, HVCN1, IDH1, IGF2R, IKBKB, IKBKE, IKBKG, IL1B, ILF2, IMPDH1, IMPDH2, IQGAP2, IRAG2, IRAK1, IRAK2, IRF3, IRF5, IST1, ITCH, ITGAD, ITGAL, ITGAM, ITGAV, ITGB2, ITK, JUN, JUP, KCMF1, KCNAB2, KLKB1, KLRD1, KLRK1, KNG1, KRAS, LAIR1, LAMP1, LAMP2, LAMTOR1, LAMTOR2, LAMTOR3, LAT, LAT2, LBP, LCK, LCN2, LCP2, LEAP2, LGALS3, LGMN, LIMK1, LOC100685620, LOC100686511, LOC100686569, LOC100686711, LOC100687463, LOC100855476, LOC102155828, LOC102155967, LOC119866326, LOC119868972, LOC119873859, LOC119876769, LOC119876868, LOC119877302, LOC119877539, LOC119877641, LOC119878488, LOC119881359, LOC476396, LOC476816, LOC478984, LOC484306, LOC484309, LOC484314, LOC484343, LOC485809, LOC489640, LOC490269, LOC607874, LOC609365, LOC609402, LOC609523, LOC611446, LOC611536, LOC611538, LPCAT1, LPO, LRG1, LRRC14, LRRC7, LTA4H, LTF, LY86, LY96, LYN, LYZ, MAGT1, MALT1, MAN2B1, MANBA, MAP2K3, MAP2K4, MAP2K6, MAP2K7, MAP3K1, MAP3K14, MAP3K7, MAPK1, MAPK10, MAPK11, MAPK12, MAPK13, MAPK14, MAPK3, MAPK7, MAPK8, MAPK9, MASP1, MASP2, MAVS, MCEMP1, MEFV, MGAM, MGST1, MIF, MLEC, MME, MMP25, MMP8, MMP9, MNDA, MOSPD2, MPO, MRE11, MS4A2, MVP, MYD88, MYO10, N4BP1, NAPRT, NBEAL2, NCF1, NCF2, NCF4, NCK1, NCKAP1, NCKAP1L, NCKIPSD, NCSTN, NDUFC2, NEU1, NF2, NFAM1, NFASC, NFATC1, NFATC2, NFKB2, NFKBIA, NFKBIB, NHLRC3, NIT2, NKIRAS1, NLRC5, NLRP1, NLRP3, NLRX1, NME2, NOD1, NOD2, NOS1, NOS2, NPC2, NRAS, OLFM4, OLR1, OPTN, ORMDL3, OSCAR, P2RX1, P2RX7, PA2G4, PADI2, PAFAH1B2, PAK1, PAK2, PAK3, PANX1, PDAP1, PDPK1, PDXK, PDZD11, PECAM1, PELI1, PELI2, PELI3, PFKL, PGAM1, PGLYRP1, PGLYRP2, PGM2, PGRMC1, PI3, PIGR, PIK3C3, PIK3CA, PIK3CB, PIK3R1, PIK3R2, PIK3R4, PIN1, PKP1, PLA2G6, PLAC8B, PLAU, PLCG1, PLCG2, PLD1, PLD2, PLD3, PLD4, PLEKHO2, PLPP4, PLPP5, PNP, PPBP, PPIE, PPP2CA, PPP2CB, PPP2R1A, PPP2R1B, PPP2R5D, PPP3CA, PPP3CB, PPP3R1, PRCP, PRDX4, PRDX6, PRG3, PRKCD, PRKCE, PRKCQ, PROS1, PRSS2, PSAP, PSEN1, PSMA1, PSMA2, PSMA3, PSMA4, PSMA5, PSMA7, PSMB1, PSMB2, PSMB3, PSMB5, PSMB6, PSMB7, PSMC1, PSMC2, PSMC3, PSMC4, PSMC5, PSMC6, PSMD1, PSMD11, PSMD12, PSMD13, PSMD2, PSMD3, PSMD6, PSMD7, PSMD8, PSTPIP1, PTAFR, PTGES2, PTK2, PTPN11, PTPN4, PTPN6, PTPRB, PTPRC, PTPRJ, PTX3, PYCARD, PYGB, PYGL, QPCT, QSOX1, QTRT1, RAB10, RAB18, RAB24, RAB27A, RAB37, RAB3A, RAB3D, RAB44, RAB4B, RAB5B, RAB5C, RAB7A, RAB9B, RAC1, RAC2, RAC3, RAF1, RAP1A, RAP1B, RAP2B, RAP2C, RBSN, RELA, RELB, RETN, RHOF, RHOG, RIPK1, RIPK2, RIPK3, RNASET2, ROCK1, RPS27A, RPS6KA1, RPS6KA2, RPS6KA5, S100A1, S100A12, S100A9, S100P, SARM1, SCAMP1, SEBOX, SELL, SERPINA1, SERPINA3, SERPINB1, SERPINB10, SERPINB12, SERPINB6, SERPING1, SH3GLB2, SHC1, SIGLEC11, SIGLEC15, SIRPA, SKIC2, SLC11A1, SLC15A4, SLC27A2, SLC2A3, SLC44A2, SLCO4C1, SLPI, SNAP23, SNAP25, SNAP29, SOS1, SPTAN1, SRC, SRP14, STAT6, STBD1, STK10, STK11IP, STOM, SUGT1, SURF4, SVIP, SYK, SYNGR1, TAB1, TAB2, TAB3, TANK, TAX1BP1, TBC1D10C, TBK1, TCIRG1, TCTN2, TEC, TICAM1, TICAM2, TIFA, TIMP2, TIRAP, TLR1, TLR2, TLR3, TLR4, TLR7, TLR8, TLR9, TMBIM1, TMC6, TMEM179B, TMEM30A, TMEM63A, TNFAIP3, TNFAIP6, TNFRSF1B, TOLLIP, TOM1, TOMM70, TRAF2, TRAF3, TRAF6, TRAPPC1, TREM1, TREM2, TRIM21, TRPM2, TSPAN14, TTR, TUBB, TXK, TXN, TXNDC5, TXNIP, TYROBP, UBA3, UBA52, UBE2D2, UBE2D3, UBE2M, UBE2V1, UBR4, UNC13D, UNC93B1, USP14, USP18, VAMP8, VAPA, VAT1, VAV1, VAV2, VAV3, VCL, VCP, VNN1, VPS35L, WASF1, WASF2, WASF3, WASL, WIPF1, XRCC5, XRCC6, YPEL5, pgi